A KEGG organism pathway
Organism: Halohasta litchfieldiae (Prokaryotes > Archaea > Methanobacteriota > Halohasta)
Projected from a reference pathway through KEGG orthologs, so not all of it need apply to this organism.
Only part of this genome's gene assignments is listed here.

Genes:
* halTADL_0619: DNA-directed RNA polymerase subunit A' [K03041; EC 2.7.7.6]
* halTADL_0620: DNA-directed RNA polymerase subunit A' [K03042; EC 2.7.7.6]
* halTADL_0618: DNA-directed RNA polymerase subunit B' [K03044; EC 2.7.7.6]
* halTADL_0617: DNA-directed RNA polymerase subunit B' [K03045; EC 2.7.7.6]
* halTADL_2774: DNA-directed RNA polymerase subunit D [K03047; EC 2.7.7.6]
* halTADL_3269: DNA-directed RNA polymerase subunit E' [K03049; EC 2.7.7.6]
* halTADL_0184: DNA-directed RNA polymerase subunit F [K03051; EC 2.7.7.6]
* halTADL_0616: DNA-directed RNA polymerase subunit H [K03053; EC 2.7.7.6]
* halTADL_2779: DNA-directed RNA polymerase subunit K [K03055; EC 2.7.7.6]
* halTADL_3313: DNA-directed RNA polymerase subunit L [K03056; EC 2.7.7.6]
* halTADL_2778: DNA-directed RNA polymerase subunit N [K03058; EC 2.7.7.6]
* halTADL_1112: DNA-directed RNA polymerase subunit P [K03059; EC 2.7.7.6]

The pathway described above: RNA polymerase - Halohasta litchfieldiae
KEGG pathway hae03020
Class: Genetic Information Processing > Transcription
